AMP biosynthesis via de novo pathway in Aminobacter aganoensis

Class: Purine metabolism. Proteins placed by automatic annotation (unreviewed entries).

Sub-pathway: AMP from IMP
Step 1 of 2: adenylosuccinate synthase (EC 6.3.4.4). Genes: purA (GGR00_003904, A0A7X0KMI9)
  IMP + L-aspartate + GTP = N(6)-(1,2-dicarboxyethyl)-AMP + GDP + phosphate + 2 H(+) [RHEA:15753]
Step 2 of 2: adenylosuccinate lyase (EC 4.3.2.2). Genes: GGR00_002322 (A0A7X0KL00)
  (2S)-2-[5-amino-1-(5-phospho-beta-D-ribosyl)imidazole-4-carboxamido]succinate = 5-amino-1-(5-phospho-beta-D-ribosyl)imidazole-4-carboxamide + fumarate [RHEA:23920]
  N(6)-(1,2-dicarboxyethyl)-AMP = fumarate + AMP [RHEA:16853]
